Isopentenyl diphosphate biosynthesis via DXP pathway in Estrella lausannensis

Class: Isoprenoid biosynthesis. Proteins placed by automatic annotation (unreviewed entries).

Sub-pathway: isopentenyl diphosphate from 1-deoxy-D-xylulose 5-phosphate
Step 1 of 6: 1-deoxy-D-xylulose-5-phosphate reductoisomerase (EC 1.1.1.267). Genes: dxr (ELAC_1712, A0A0H5DT84)
  2-C-methyl-D-erythritol 4-phosphate + NADP(+) = 1-deoxy-D-xylulose 5-phosphate + NADPH + H(+) [RHEA:13717]
Step 2 of 6: 2-C-methyl-D-erythritol 4-phosphate cytidylyltransferase (EC 2.7.7.60). Genes: ispD (ELAC_1482, A0A0H5DSP2)
  2-C-methyl-D-erythritol 4-phosphate + CTP + H(+) = 4-CDP-2-C-methyl-D-erythritol + diphosphate [RHEA:13429]
Step 3 of 6: 4-(cytidine 5'-diphospho)-2-C-methyl-D-erythritol kinase (EC 2.7.1.148). Genes: ispE (ELAC_1056, A0A0H5DPD2)
  4-CDP-2-C-methyl-D-erythritol + ATP = 4-CDP-2-C-methyl-D-erythritol 2-phosphate + ADP + H(+) [RHEA:18437]
Step 4 of 6: 2-C-methyl-D-erythritol 2,4-cyclodiphosphate synthase (EC 4.6.1.12). Genes: ispF (ELAC_1664, A0A0H5DQQ5)
  4-CDP-2-C-methyl-D-erythritol 2-phosphate = 2-C-methyl-D-erythritol 2,4-cyclic diphosphate + CMP [RHEA:23864]
Step 5 of 6: (E)-4-hydroxy-3-methylbut-2-enyl-diphosphate synthase (flavodoxin) (EC 1.17.7.3); (E)-4-hydroxy-3-methylbut-2-enyl-diphosphate synthase (ferredoxin) (EC 1.17.7.1). Genes: ispG (ELAC_1491, A0A0H5DRJ2)
  (2E)-4-hydroxy-3-methylbut-2-enyl diphosphate + oxidized [flavodoxin] + H2O + 2 H(+) = 2-C-methyl-D-erythritol 2,4-cyclic diphosphate + reduced [flavodoxin] [RHEA:43604]
  (2E)-4-hydroxy-3-methylbut-2-enyl diphosphate + 2 oxidized [2Fe-2S]-[ferredoxin] + H2O = 2-C-methyl-D-erythritol 2,4-cyclic diphosphate + 2 reduced [2Fe-2S]-[ferredoxin] + H(+) [RHEA:26119]
Step 6 of 6: 4-hydroxy-3-methylbut-2-enyl diphosphate reductase (EC 1.17.7.4). Genes: ispH (ELAC_2188, A0A0H5DT25)
  dimethylallyl diphosphate + 2 oxidized [2Fe-2S]-[ferredoxin] + H2O = (2E)-4-hydroxy-3-methylbut-2-enyl diphosphate + 2 reduced [2Fe-2S]-[ferredoxin] + 2 H(+) [RHEA:24825]
  isopentenyl diphosphate + 2 oxidized [2Fe-2S]-[ferredoxin] + H2O = (2E)-4-hydroxy-3-methylbut-2-enyl diphosphate + 2 reduced [2Fe-2S]-[ferredoxin] + 2 H(+) [RHEA:24488]
